Organism: Erigeron canadensis
Source: MapMan bin assignment (PLAZA 5.0)

Genes assigned to this bin (1):
- ECA246G3981

MapMan bin: RNA biosynthesis > DNA-dependent RNA polymerase (Pol) complexes > Pol IV catalytic components > subunit 1
Identifier: 15.1.4.1
Parent bin: RNA biosynthesis > DNA-dependent RNA polymerase (Pol) complexes > Pol IV catalytic components
